A KEGG organism pathway
Organism: Sphingosinithalassobacter sp. LHW66-3 (Prokaryotes > Bacteria > Alphaproteobacteria > Sphingosinithalassobacter)
Projected from a reference pathway through KEGG orthologs, so not all of it need apply to this organism.
Only part of this genome's gene assignments is listed here.

[Reactions]
* Sulfate => Adenylyl sulfate. ATP + Sulfate <=> Diphosphate + Adenylyl sulfate (R00529, EC 2.7.7.4). Catalysed by sulfate adenylyltransferase subunit 2: cysD (ACQ450_15615).
* (2S,4S)-4-Hydroxy-2,3,4,5-tetrahydrodipicolinate => 2,3,4,5-Tetrahydrodipicolinate. 2,3,4,5-Tetrahydrodipicolinate + NAD+ + H2O <=> (2S,4S)-4-Hydroxy-2,3,4,5-tetrahydrodipicolinate + NADH + H+ (R04198, EC 1.17.1.8). Catalysed by 4-hydroxy-tetrahydrodipicolinate reductase: dapB (ACQ450_10670).
* (2S,4S)-4-Hydroxy-2,3,4,5-tetrahydrodipicolinate => 2,3,4,5-Tetrahydrodipicolinate. 2,3,4,5-Tetrahydrodipicolinate + NADP+ + H2O <=> (2S,4S)-4-Hydroxy-2,3,4,5-tetrahydrodipicolinate + NADPH + H+ (R04199, EC 1.17.1.8). Catalysed by 4-hydroxy-tetrahydrodipicolinate reductase: dapB.

This pathway is Monobactam biosynthesis - Sphingosinithalassobacter sp. LHW66-3.
KEGG pathway splw00261
Class: Metabolism > Biosynthesis of other secondary metabolites
